Organism: Trametes coccinea BRFM310. Proteins placed by automatic annotation (unreviewed entries).

Sub-pathway: D-glyceraldehyde 3-phosphate and glycerone phosphate from D-glucose
Step 1 of 4: hexokinase (EC 2.7.1.1). Genes: PYCCODRAFT_1373367 (A0A1Y2IDM7)
  a D-hexose + ATP = a D-hexose 6-phosphate + ADP + H(+) [RHEA:22740]
  D-fructose + ATP = D-fructose 6-phosphate + ADP + H(+) [RHEA:16125]
Step 2 of 4: glucose-6-phosphate isomerase (EC 5.3.1.9). Genes: pgi (PYCCODRAFT_1401869, A0A1Y2J365)
  alpha-D-glucose 6-phosphate = beta-D-fructose 6-phosphate [RHEA:11816]
Step 3 of 4: 6-phosphofructokinase (EC 2.7.1.11). Genes: PYCCODRAFT_1431614 (A0A1Y2J335)
  beta-D-fructose 6-phosphate + ATP = beta-D-fructose 1,6-bisphosphate + ADP + H(+) [RHEA:16109]
Step 4 of 4: fructose-bisphosphate aldolase (EC 4.1.2.13). Genes: PYCCODRAFT_1440242 (A0A1Y2IBV8), PYCCODRAFT_1435462 (A0A1Y2IRA1)
  beta-D-fructose 1,6-bisphosphate = D-glyceraldehyde 3-phosphate + dihydroxyacetone phosphate [RHEA:14729]

Sub-pathway: D-glyceraldehyde 3-phosphate from glycerone phosphate
Step 1 of 1: triose-phosphate isomerase (EC 5.3.1.1). Genes: PYCCODRAFT_1430120 (A0A1Y2J3K9)
  D-glyceraldehyde 3-phosphate = dihydroxyacetone phosphate [RHEA:18585]

Sub-pathway: pyruvate from D-glyceraldehyde 3-phosphate
Step 1 of 5: glyceraldehyde-3-phosphate dehydrogenase (phosphorylating) (EC 1.2.1.12); glyceraldehyde-3-phosphate dehydrogenase (NAD(P)(+)) (phosphorylating) (EC 1.2.1.59). Genes: PYCCODRAFT_1437735 (A0A1Y2IFL3)
  D-glyceraldehyde 3-phosphate + phosphate + NAD(+) = (2R)-3-phospho-glyceroyl phosphate + NADH + H(+) [RHEA:10300]
Step 3 of 5: phosphoglycerate mutase (2,3-diphosphoglycerate-dependent) (EC 5.4.2.11); phosphoglycerate mutase (2,3-diphosphoglycerate-independent) (EC 5.4.2.12). Genes: PYCCODRAFT_546215 (A0A1Y2ILN1)
  (2R)-2-phosphoglycerate = (2R)-3-phosphoglycerate [RHEA:15901]
Step 4 of 5: phosphopyruvate hydratase (EC 4.2.1.11). Genes: PYCCODRAFT_1436990 (A0A1Y2IL54)
  (2R)-2-phosphoglycerate = phosphoenolpyruvate + H2O [RHEA:10164]
Step 5 of 5: pyruvate kinase (EC 2.7.1.40). Genes: PYCCODRAFT_1434456 (A0A1Y2IQZ7)
  pyruvate + ATP = phosphoenolpyruvate + ADP + H(+) [RHEA:18157]

Not placed at a step:
Other members. Genes: PYCCODRAFT_1368804 (A0A1Y2IKY6)

Pathway: glycolysis (carbohydrate degradation) in Trametes coccinea BRFM310.
